Organism: Homo sapiens
Evidence: text mining, prediction, high-throughput screens or automatic expansion of pathway diagrams; not curated as such by hand

Text-mined or predicted regulation:
- Transcription factors without a cited paper, each regulates transcription of [this gene product]: BATF [ENCODE-proximal]; CEBPA [HOCOMOCO, JASPAR, PAZAR, DoRothEA confidence C]; CTCF, ETS1, FOS, MITF, PRDM14, TAL1, TFAP2C [PAZAR, DoRothEA confidence D]; EBF1, EP300, PAX5 [ENCODE-distal]; NFKB2, STAT5B, TERF1, ZNF207 [ReMap, DoRothEA confidence D]; RUNX1 [HOCOMOCO, PAZAR, DoRothEA confidence C]; SPI1 [ENCODE-proximal, HOCOMOCO, PAZAR, DoRothEA confidence C]

Target: TRAF3IP3
Identifier: Q9Y228
Protein name: TRAF3-interacting JNK-activating modulator